Path2Models BMID000000141526: genome-scale metabolic model of Mycoplasma conjunctivae (strain ATCC 25834 / HRC/581 / NCTC 10147)
Generated automatically from KEGG and MetaCyc with the SuBliMinaL Toolbox for the Path2Models project (PMID 24180668). The file also holds 326 placeholder transport steps without genes, one for each metabolite, which are not listed.

The model has 190 reactions, 595 metabolites and 115 genes. Metabolites by compartment: intracellular 282, extracellular 280, biomass 33.
The model assigns no subsystems; reactions are grouped by the KEGG pathway of their KEGG reaction, so a group may be only a fragment of its pathway. Arrows are two-way because the pipeline did not curate directions.

Subsystems (reactions, genes):
- Purine metabolism: 31, 19
- Glycolysis / Gluconeogenesis: 23, 17
- Pyrimidine metabolism: 23, 23
- Aminoacyl-tRNA biosynthesis: 21, 22
- Pyruvate metabolism: 15, 10
- Pentose phosphate pathway: 14, 11
- Methane metabolism: 12, 13
- Fructose and mannose metabolism: 12, 9
- Carbon fixation in photosynthetic organisms: 11, 10
- Citrate cycle (TCA cycle): 9, 5
- Glycerophospholipid metabolism: 8, 7
- Nicotinate and nicotinamide metabolism: 7, 4
- Amino sugar and nucleotide sugar metabolism: 6, 5
- Glycine, serine and threonine metabolism: 5, 4
- Pentose and glucuronate interconversions: 5, 6
- Galactose metabolism: 5, 2
- Cysteine and methionine metabolism: 5, 7
- Carbon fixation pathways in prokaryotes: 5, 8
- Selenocompound metabolism: 5, 3
- Starch and sucrose metabolism: 4, 3
- Valine, leucine and isoleucine degradation: 4, 5
- Ascorbate and aldarate metabolism: 4, 9
- Glycerolipid metabolism: 4, 4
- Reactions with no subsystem: 4, 5
- One carbon pool by folate: 3, 1
- Propanoate metabolism: 3, 4
- Riboflavin metabolism: 3, 1
- Pantothenate and CoA biosynthesis: 3, 2
- Glyoxylate and dicarboxylate metabolism: 2, 1
- Taurine and hypotaurine metabolism: 2, 2
- Glutathione metabolism: 2, 1
- Lipoic acid metabolism: 2, 2
- Butanoate metabolism: 2, 5
- Inositol phosphate metabolism: 1, 1
- Cyanoamino acid metabolism: 1, 1
- Biosynthesis of ansamycins: 1, 2

Biomass reaction BIOMASS_REACTION: glycine + L-tyrosine zwitterion + L-aspartate(1-) + L-lysinium(1+) + L-threonine zwitterion + L-isoleucine zwitterion + L-leucine zwitterion + L-valine zwitterion + L-argininium(1+) + L-asparagine zwitterion + glutamate(1-) + L-glutamine zwitterion + L-proline + L-histidine zwitterion + L-alanine zwitterion + L-serine + L-cysteine zwitterion + L-methionine zwitterion + L-phenylalanine + L-tryptophan zwitterion + AMP + GMP(3-) + CMP + UMP(2-) + dAMP + dGMP(2-) + dCMP(2-) + dTMP + glycogen + ATP => ADP + phosphate + biomass